Multi-process regulation > G-protein-dependent signalling > heterotrimeric G-protein complex
Saccharum spontaneum, MapMan bin assignment (PLAZA 5.0)

Identifier: 27.9.2
Parent bin: Multi-process regulation > G-protein-dependent signalling
Child terms with annotated genes: Multi-process regulation > G-protein-dependent signalling > heterotrimeric G-protein complex > canonical component alpha (GPA) (3); Multi-process regulation > G-protein-dependent signalling > heterotrimeric G-protein complex > non-canonical component alpha (XLG) (10); Multi-process regulation > G-protein-dependent signalling > heterotrimeric G-protein complex > component beta (3); Multi-process regulation > G-protein-dependent signalling > heterotrimeric G-protein complex > component gamma (2)

Multi-process regulation > G-protein-dependent signalling > heterotrimeric G-protein complex > canonical component alpha (GPA) (3):
- Sspon.01G0004330-1A
- Sspon.01G0004330-1P
- Sspon.01G0004330-2C

Multi-process regulation > G-protein-dependent signalling > heterotrimeric G-protein complex > non-canonical component alpha (XLG) (10):
Sspon.04G0021070-1P, Sspon.04G0021070-2B, Sspon.02G0030220-2C, Sspon.08G0009420-2B, Sspon.08G0009420-3D, Sspon.02G0030220-3D, Sspon.04G0021070-1A, Sspon.08G0009420-1A, Sspon.01G0015910-1A, Sspon.02G0030220-1A

Multi-process regulation > G-protein-dependent signalling > heterotrimeric G-protein complex > component beta (3):
Sspon.01G0025110-1P Sspon.01G0025110-2B Sspon.01G0025110-1A

Multi-process regulation > G-protein-dependent signalling > heterotrimeric G-protein complex > component gamma (2):
Sspon.06G0005120-1A Sspon.01G0012040-2C
